Pathway: Mismatch repair - Sander vitreus (walleye)
KEGG pathway svit03430
Organism: Sander vitreus (walleye) (Eukaryotes > Animals > Fishes > other Teleostei)
Genes are placed on KEGG's reference pathway by orthology. The organism may not use every step.
Only part of this genome's gene assignments is listed here.
Class: Genetic Information Processing > Replication and repair

DNA mismatch repair (MMR) is a highly conserved biological pathway that plays a key role in maintaining genomic stability. MMR corrects DNA mismatches generated during DNA replication, thereby preventing mutations from becoming permanent in dividing cells. MMR also suppresses homologous recombination and was recently shown to play a role in DNA damage signaling. Defects in MMR are associated with genome-wide instability, predisposition to certain types of cancer including HNPCC, resistance to certain chemotherapeutic agents, and abnormalities in meiosis and sterility in mammalian systems. The Escherichia coli MMR pathway has been extensively studied and is well characterized. In E. coli, the mismatch-activated MutS-MutL-ATP complex licenses MutH to incise the nearest unmethylated GATC sequence. UvrD and an exonuclease generate a gap. This gap is filled by pol III and DNA ligase. The GATC sites are then methylated by Dam. Several human MMR proteins have been identified based on their homology to E. coli MMR proteins. These include human homologs of MutS and MutL. Although E. coli MutS and MutL proteins are homodimers, human MutS and MutL homologs are heterodimers. The role of hemimethylated dGATC sites as a signal for strand discrimination is not conserved from E. coli to human. Human MMR is presumed to be nick-directed in vivo, and is thought to discriminate daughter and template strands using a strand-specific nick.

## Genes
- pold1 (144529650): DNA polymerase delta subunit 1 [K02327; EC 2.7.7.7]
- pold2 (144518783): DNA polymerase delta subunit 2 [K02328]
- pold4 (144528763): DNA polymerase delta subunit 4 [K03505]
- pcna (144518414): proliferating cell nuclear antigen [K04802]
- rpa1 (144515247): replication factor A1 [K07466]
- mlh1 (144513819): DNA mismatch repair protein MLH1 [K08734]
- msh2 (144536464): DNA mismatch repair protein MSH2 [K08735]
- msh6 (144532894): DNA mismatch repair protein MSH6 [K08737]
- lig1 (144526268): DNA ligase 1 [K10747; EC 6.5.1.1, 6.5.1.6, 6.5.1.7]
- rfc1 (144524066): replication factor C subunit 1 [K10754]
- rfc4 (144523714): replication factor C subunit 2/4 [K10755]
- rfc5 (144518573): replication factor C subunit 3/5 [K10756]
- rfc3 (144527913): replication factor C subunit 3/5 [K10756]
